Organism: Ruegeria faecimaris. Proteins placed by automatic annotation (unreviewed entries).

Sub-pathway: pyridoxine 5'-phosphate from D-erythrose 4-phosphate
Step 4 of 5: 4-hydroxythreonine-4-phosphate dehydrogenase (EC 1.1.1.262). Genes: pdxA (SAMN06265380_101348, A0A521AVA5)
  4-(phosphooxy)-L-threonine + NAD(+) = 3-amino-2-oxopropyl phosphate + CO2 + NADH [RHEA:32275]
Step 5 of 5: pyridoxine 5'-phosphate synthase (EC 2.6.99.2). Genes: pdxJ (SAMN06265380_11383, A0A521EV19)
  3-amino-2-oxopropyl phosphate + 1-deoxy-D-xylulose 5-phosphate = pyridoxine 5'-phosphate + phosphate + 2 H2O + H(+) [RHEA:15265]

Pathway: pyridoxine 5'-phosphate biosynthesis (cofactor biosynthesis) in Ruegeria faecimaris.
